# Phosphotransferase system (PTS) - Xanthomonas euroxanthea
KEGG pathway xeu02060
Organism: Xanthomonas euroxanthea (Prokaryotes > Bacteria > other Gammaproteobacteria > Xanthomonas)
Derived from the reference map by orthology, which does not show that the pathway is active here.
Only part of this genome's gene assignments is listed here.
Class: Environmental Information Processing > Membrane transport

## Interactions and regulation (reference wiring, genes placed by orthology)
* ptsP activates XSP_002897 [ptsH] by phosphorylation.
* XSP_002897 [ptsH] activates XSP_002896 [manXa] by phosphorylation.
* XSP_002896 [manXa] is linked to D-Mannose 6-phosphate (relation type not given).
* ptsP activates ptsP/XSP_002897 [ptsH] by phosphorylation.
* ptsP/XSP_002897 [ptsH] activates XSP_002489 [fruA] by phosphorylation.
* D-Mannose is linked to XSP_002896 [manXa] (relation type not given).
* pfkB is linked to beta-D-Fructose 1,6-bisphosphate (relation type not given).
* Nitrogen is linked to XSP_002893 [ptsN] (relation type not given).

## Genes
* pfkB (XSP_002488): 1-phosphofructokinase [K00882; EC 2.7.1.56]
* XSP_002489: PTS fructose transporter subunit EIIBC [K02770; EC 2.7.1.202]
* XSP_002897: HPr family phosphocarrier protein [K02784]
* XSP_002896: PTS fructose IIA subunit family protein [K02793; EC 2.7.1.191]
* XSP_002893: PTS sugar transporter subunit IIA [K02806; EC 2.7.1.-]
* ptsP (XSP_002898): phosphoenolpyruvate--protein phosphotransferase [K08483; EC 2.7.3.9]
* ptsP (XSP_002487): phosphoenolpyruvate--protein phosphotransferase [K23993; EC 2.7.3.9, 2.7.1.202]
